(S)-3-hydroxy-3-methylglutaryl-CoA degradation in Trinickia caryophylli

Class: Metabolic intermediate metabolism. Proteins placed by automatic annotation (unreviewed entries).

Sub-pathway: acetoacetate from (S)-3-hydroxy-3-methylglutaryl-CoA
Step 1 of 1: hydroxymethylglutaryl-CoA lyase (EC 4.1.3.4). Genes: SAMN06295900_10634 (A0A1X7EMN1)
  (3S)-3-hydroxy-3-methylglutaryl-CoA = acetoacetate + acetyl-CoA [RHEA:24404]
